One subsystem of 730.57 (emmamglass/PATHGENN), a genome-scale metabolic model of Pseudactinobacillus ducreyi: 4 reactions and 4 genes.
The model file names no subsystems; reactions are grouped by the subsystem or pathway that their identifiers have in BiGG, VMH, KEGG or MetaCyc, so a group may be only a fragment of its pathway.
Identifiers like hdu:HD_1866 are KEGG genes, often of other species, which seem to stand in for this genome's matching genes.

reaction | equation | compartment | EC | gene rule | PMID
L-ribulose-5-phosphate 4-epimerase | L-ribulose-5-phosphate ⇌ D-Xylulose5-phosphate | cytosol | 5.1.3.4 | hdu:HD_1866 | -
3-dehydro-L-gulonate-6-phosphate carboxy-lyase | 3-keto-L-gulonate-6-phosphate + H+ → L-Xylulose 5-phosphate + CO2 | cytosol | 4.1.1.85 | hdu:HD_1857 | -
Ribulose Phosphate 3 Epimerase | L-ribulose-5-phosphate ⇌ L-Xylulose 5-phosphate | cytosol | 5.-.-.-, 5.1.3.1, 5.1.3.22 | hdu:HD_1864 | -
GALU | UTP + Glucose-1-phosphate ⇌ PPi + UDP-glucose | cytosol | 2.7.7.9 | hdu:HD_1431 | -

Subsystem: Pentose and glucuronate interconversions